A KEGG organism pathway
Organism: Magallana angulata (Portugese oyster) (Eukaryotes > Animals > other Protostomes > Mollusks)
Genes are placed on KEGG's reference pathway by orthology. The organism may not use every step.

Reactions:
Capecitabine (JAN/USP/INN) => 5'-Deoxy-5-fluorocytidine. Capecitabine + H2O <=> 5'-Deoxy-5-fluorocytidine + 1-Pentanol + CO2 (R08220, EC 3.1.1.1). Catalysed by carboxylesterase 1: 128163485, 128164036, 128164044, 128164762, 128165350, 128165351; carboxylesterase 2: 128163769, 128164761, 128165361, 128184222, 128172882, 128175757.
5'-Deoxy-5-fluorocytidine => Doxifluridine (JP19/INN). 5'-Deoxy-5-fluorocytidine + H2O <=> 5'-Deoxy-5-fluorouridine + Ammonia (R08221, EC 3.5.4.5). Catalysed by cytidine deaminase: 128189614, 128189894.
Doxifluridine (JP19/INN) => Fluorouracil (JP19/USP/INN). 5'-Deoxy-5-fluorouridine + Orthophosphate <=> 5-FU + 5-Deoxyribose-1-phosphate (R08222, EC 2.4.2.4). Catalysed by thymidine phosphorylase: 128183780, 128183781.
Fluorouracil (JP19/USP/INN) => 5,6-Dihydro-5-fluorouracil. 5-FU + NADPH + H+ <=> 5,6-Dihydro-5-fluorouracil + NADP+ (R08226, EC 1.3.1.2). Catalysed by dihydropyrimidine dehydrogenase (NADP+): 128165909.
5,6-Dihydro-5-fluorouracil => alpha-Fluoro-beta-ureidopropionic acid. 5,6-Dihydro-5-fluorouracil + H2O <=> alpha-Fluoro-beta-ureidopropionic acid (R08227, EC 3.5.2.2). Catalysed by dihydropyrimidinase: 128161948.
alpha-Fluoro-beta-ureidopropionic acid => alpha-Fluoro-beta-alanine. alpha-Fluoro-beta-ureidopropionic acid + H2O <=> alpha-Fluoro-beta-alanine + CO2 + Ammonia (R08228, EC 3.5.1.6). Catalysed by beta-ureidopropionase: 128186789.
Fluorouracil (JP19/USP/INN) <=> 5-Fluorouridine. 5-FU + alpha-D-Ribose 1-phosphate <=> 5-Fluorouridine + Orthophosphate (R08229, EC 2.4.2.3). Catalysed by uridine phosphorylase: 128157375, 128173603.
5-Fluorouridine => 5-Fluorouridine monophosphate. 5-Fluorouridine + ATP <=> 5-Fluorouridine monophosphate + ADP (R08232, EC 2.7.1.48). Catalysed by uridine kinase: 128192449, 128165387.
5-Fluorouridine monophosphate => 5-Fluorouridine diphosphate. ATP + 5-Fluorouridine monophosphate <=> ADP + 5-Fluorouridine diphosphate (R11891, EC 2.7.4.14). Catalysed by UMP-CMP kinase: 128165535.
5-Fluorouridine diphosphate => 5-Fluorodeoxyuridine diphosphate. 5-Fluorodeoxyuridine diphosphate + Thioredoxin disulfide + H2O <=> 5-Fluorouridine diphosphate + Thioredoxin (R11893, EC 1.17.4.1). Catalysed by ribonucleoside-diphosphate reductase subunit M1: 128192082; ribonucleoside-diphosphate reductase subunit M2: 128165306.
5-Fluorodeoxyuridine diphosphate => 5-Fluorodeoxyuridine triphosphate. ATP + 5-Fluorodeoxyuridine diphosphate <=> ADP + 5-Fluorodeoxyuridine triphosphate (R11895, EC 2.7.4.6). Catalysed by nucleoside-diphosphate kinase: 128176757, 128180998, 128157184.
5-Fluorodeoxyuridine triphosphate => 5-Fluorodeoxyuridine monophosphate. 5-Fluorodeoxyuridine triphosphate + H2O <=> 5-Fluorodeoxyuridine monophosphate + Diphosphate (R11896, EC 3.6.1.23). Catalysed by dUTP diphosphatase: 128160690, 128160719, 128160721.
5-Fluorodeoxyuridine monophosphate => 5-Fluorodeoxyuridine diphosphate. ATP + 5-Fluorodeoxyuridine monophosphate <=> ADP + 5-Fluorodeoxyuridine diphosphate (R11892, EC 2.7.4.14). Catalysed by UMP-CMP kinase: 128165535.
5-Fluorouridine diphosphate => 5-Fluorouridine triphosphate. ATP + 5-Fluorouridine diphosphate <=> ADP + 5-Fluorouridine triphosphate (R11894, EC 2.7.4.6). Catalysed by nucleoside-diphosphate kinase: 128176757, 128180998, 128157184.
Fluorouracil (JP19/USP/INN) <=> Floxuridine (USP/INN). 5-FU + 2-Deoxy-D-ribose 1-phosphate <=> 5-Fluorodeoxyuridine + Orthophosphate (R08230, EC 2.4.2.4). Catalysed by thymidine phosphorylase: 128183780, 128183781.
Floxuridine (USP/INN) => 5-Fluorodeoxyuridine monophosphate. 5-Fluorodeoxyuridine + ATP <=> 5-Fluorodeoxyuridine monophosphate + ADP (R08233, EC 2.7.1.21). Catalysed by thymidine kinase: 128177711, 128167073, 128167759.
Fluorouracil (JP19/USP/INN) => 5-Fluorouridine monophosphate. 5-FU + 5-Phospho-alpha-D-ribose 1-diphosphate <=> 5-Fluorouridine monophosphate + Diphosphate (R08231, EC 2.4.2.10). Catalysed by uridine monophosphate synthetase: 128173665.
Mercaptopurine (INN) => 6-Thiourate. 6-Mercaptopurine + 2 H2O + 2 Oxygen <=> 6-Thiourate + 2 Hydrogen peroxide (R08235, EC 1.17.3.2). Catalysed by xanthine dehydrogenase/oxidase: 128160434, 128176493, 128183107, 128174919, 128159000.
Mercaptopurine (INN) => 6-Methylmercaptopurine. 6-Mercaptopurine + S-Adenosyl-L-methionine <=> 6-Methylmercaptopurine + S-Adenosyl-L-homocysteine (R08236, EC 2.1.1.67). Catalysed by thiopurine S-methyltransferase: 128190687, 128167387, 128167388, 128167696, 128186627, 128187739.
6-Methylmercaptopurine => 6-Methylthiopurine 5'-monophosphate ribonucleotide. 6-Methylmercaptopurine + 5-Phospho-alpha-D-ribose 1-diphosphate <=> 6-Methylthiopurine 5'-monophosphate ribonucleotide + Diphosphate (R08238, EC 2.4.2.8). Catalysed by hypoxanthine phosphoribosyltransferase: 128163965.
Mercaptopurine (INN) => 6-Thioinosine-5'-monophosphate. 6-Mercaptopurine + 5-Phospho-alpha-D-ribose 1-diphosphate <=> 6-Thioinosine-5'-monophosphate + Diphosphate (R08237, EC 2.4.2.8). Catalysed by hypoxanthine phosphoribosyltransferase: 128163965.
6-Thioinosine-5'-monophosphate => 6-Methylthiopurine 5'-monophosphate ribonucleotide. 6-Thioinosine-5'-monophosphate + S-Adenosyl-L-methionine <=> 6-Methylthiopurine 5'-monophosphate ribonucleotide + S-Adenosyl-L-homocysteine (R08239, EC 2.1.1.67). Catalysed by thiopurine S-methyltransferase: 128190687, 128167387, 128167388, 128167696, 128186627, 128187739.
6-Thioinosine-5'-monophosphate => 6-Thioxanthine 5'-monophosphate. 6-Thioinosine-5'-monophosphate + NAD+ + H2O <=> 6-Thioxanthine 5'-monophosphate + NADH + H+ (R08240, EC 1.1.1.205). Catalysed by IMP dehydrogenase: 128161327.
6-Thioxanthine 5'-monophosphate => 6-Thioguanosine monophosphate. 6-Thioxanthine 5'-monophosphate + ATP + L-Glutamine + H2O <=> 6-Thioguanosine monophosphate + AMP + Diphosphate + L-Glutamate (R08244, EC 6.3.5.2). Catalysed by GMP synthase (glutamine-hydrolysing): 128188019.
6-Thioguanosine monophosphate => 6-Methylthioguanosine monophosphate. 6-Thioguanosine monophosphate + S-Adenosyl-L-methionine <=> 6-Methylthioguanosine monophosphate + S-Adenosyl-L-homocysteine (R08246, EC 2.1.1.67). Catalysed by thiopurine S-methyltransferase: 128190687, 128167387, 128167388, 128167696, 128186627, 128187739.
6-Mercaptopurine ribonucleoside triphosphate => 6-Thioinosine-5'-monophosphate. 6-Mercaptopurine ribonucleoside triphosphate + H2O <=> 6-Thioinosine-5'-monophosphate + Diphosphate (R08243, EC 3.6.1.66). Catalysed by XTP/dITP diphosphohydrolase: 128166410.
Tioguanine (INN) => 6-Thioguanosine monophosphate. Thioguanine + 5-Phospho-alpha-D-ribose 1-diphosphate <=> 6-Thioguanosine monophosphate + Diphosphate (R08245, EC 2.4.2.8). Catalysed by hypoxanthine phosphoribosyltransferase: 128163965.
N-Acetylisoniazid => Isonicotinic acid + Acetylhydrazine. N-Acetylisoniazid + H2O <=> Acetylhydrazine + Isonicotinic acid (R08249, EC 3.1.1.1). Catalysed by carboxylesterase 1: 128163485, 128164036, 128164044, 128164762, 128165350, 128165351.
Hepatotoxins => R-S-Glutathione. Hepatotoxins + Glutathione <=> R-S-Glutathione (R11905, EC 2.5.1.18). Catalysed by glutathione S-transferase: 128159926, 128159927, 128160099, 128188965, 128188969, 128190194, 128163349, 128190650, 128180966, 128181290, 128181465, 128166970, 128167025, 128183504, 128183505, 128155629, 128156067, 128186161, 128186869, 128186871, 128187060, 128187070, 128157926, 128188214, 128188215, 128188502; glutathione S-transferase P: 128185651, 128186251.
Isoniazid (JP19/USP/INN) => Hydrazine + Isonicotinic acid. Isoniazid + H2O <=> Isonicotinic acid + Hydrazine (R08251, EC 3.1.1.1). Catalysed by carboxylesterase 1: 128163485, 128164036, 128164044, 128164762, 128165350, 128165351.
Irinotecan (INN) => SN-38. Irinotecan + H2O <=> SN-38 + 1,4'-Bipiperidine-1'-carboxylic acid (R08255, EC 3.1.1.1). Catalysed by carboxylesterase 1: 128163485, 128164036, 128164044, 128164762, 128165350, 128165351; carboxylesterase 2: 128163769, 128164761, 128165361, 128184222, 128172882, 128175757.
SN38 glucuronide => SN-38. SN38 glucuronide + H2O <=> SN-38 + D-Glucuronate (R08260, EC 3.2.1.31). Catalysed by beta-glucuronidase: 128188162.
NPC => SN-38. NPC + H2O <=> SN-38 + 4-Amino-1-piperidinecarboxylic acid (R08258, EC 3.1.1.1). Catalysed by carboxylesterase 1: 128163485, 128164036, 128164044, 128164762, 128165350, 128165351; carboxylesterase 2: 128163769, 128164761, 128165361, 128184222, 128172882, 128175757.
Isoniazid (JP19/USP/INN) => Isonicotinoyl radical. Isoniazid + Hydrogen peroxide <=> Isonicotinoyl radical + Diimine + 2 H2O (R11906, EC 1.11.2.2). Catalysed by myeloperoxidase: 128162520, 128163610, 128192858, 128181364.

Compounds on the reference map, across all species:
NAD+; NADP+; R-S-Glutathione; 6-Mercaptopurine; 5-Fluorodeoxyuridine monophosphate; 6-Thioinosine-5'-monophosphate; Hydrazine; Fluoroacetate; Azathioprine; Isoniazid; Isonicotinic acid; Acetylhydrazine; N-Acetylisoniazid; Thioguanine; 5-FU; SN-38; SN38 glucuronide; 5-Fluorodeoxyuridine; Capecitabine; Tegafur; 5'-Deoxy-5-fluorouridine; Carmofur; APC; NPC; 6-Thiourate; 6-Methylmercaptopurine; 6-Methylthiopurine 5'-monophosphate ribonucleotide; 6-Mercaptopurine ribonucleoside 5'-diphosphate; 6-Mercaptopurine ribonucleoside triphosphate; 6-Thioxanthine 5'-monophosphate; 6-Thioguanosine monophosphate; 6-Methylthioguanosine monophosphate; 1-Methyl-4-nitroimidazole; N,N'-Diacetylhydrazine; Isonicotinylglycine; Isoniazid pyruvate; Isoniazid alpha-ketoglutaric acid; 5,6-Dihydro-5-fluorouracil; alpha-Fluoro-beta-ureidopropionic acid; alpha-Fluoro-beta-alanine; 5-Fluorouridine; 5-Fluorouridine monophosphate; 5'-Deoxy-5-fluorocytidine; Irinotecan; 5-Fluorouridine diphosphate; 5-Fluorouridine triphosphate; 5-Fluorodeoxyuridine diphosphate; 5-Fluorodeoxyuridine triphosphate; Isonicotinoyl radical; Hepatotoxins; Isonicotinoyl-NAD adduct; Isonicotinoyl-NADP adduct

This pathway is Drug metabolism - other enzymes - Magallana angulata (Portugese oyster).
KEGG pathway canu00983
Class: Metabolism > Xenobiotics biodegradation and metabolism
